Teichoic acid biosynthesis - Delftia lacustris
KEGG pathway dla00552
Organism: Delftia lacustris (Prokaryotes > Bacteria > Betaproteobacteria > Delftia)
The steps and any description are KEGG's general ones. This genome's genes are matched to them by orthology.
Class: Metabolism > Glycan biosynthesis and metabolism

Teichoic acids (TAs) are a class of cell surface glycopolymers found in the cell wall of Gram-positive bacteria. They are anionic polymers consisting of glycerol phosphate (GroP) or ribitol phosphate (RboP) repeat units linked by phosphodiester bonds. There are two types of teichoic acids: wall teichoic acid (WTA), which is attached to peptidoglycan by a disaccharide linkage unit, and lipoteichoic acid (LTA), which is attached to the plasma membrane by the Glc-DAG anchor. The repat units of both WTA and LTA may further be modified by glycosyl residues and/or D-alanine esters, generating structural variations.

Reactions
di-trans,poly-cis-Undecaprenyl diphosphate => di-trans,poly-cis-Undecaprenyl phosphate. di-trans,poly-cis-Undecaprenyl diphosphate + H2O <=> di-trans,poly-cis-Undecaprenyl phosphate + Orthophosphate (R05627, EC 3.6.1.27). Catalysed by undecaprenyl-diphosphatase: I6G47_12855, I6G47_23500; undecaprenyl-diphosphatase: I6G47_19990, I6G47_33560.
D-Alanine + (DAG)1 (Glc)2 (GlcNAc)1 (Gro)2 (*)1 (P)2 => (Ala)1 (DAG)1 (Glc)2 (GlcNAc)1 (Gro)2 (*)1 (P)2. ATP + D-Alanine + G13185 <=> AMP + Diphosphate + G13186 (R12812, EC 6.1.1.13). Catalysed by D-alanine--poly(phosphoribitol) ligase subunit 1: I6G47_09005; D-alanine--poly(phosphoribitol) ligase subunit 2: I6G47_09000.
D-Alanine + (DAG)1 (Gal)2 (Glc)1 (Gro)2 (*)1 (P)2 => (Ala)1 (DAG)1 (Gal)2 (Glc)1 (Gro)2 (*)1 (P)2. ATP + D-Alanine + G13192 <=> AMP + Diphosphate + G13193 (R12904, EC 6.1.1.13). Catalysed by D-alanine--poly(phosphoribitol) ligase subunit 1: I6G47_09005; D-alanine--poly(phosphoribitol) ligase subunit 2: I6G47_09000.
D-Alanine + alpha-Glycosylated WTA => (Ala)1 (Glc)1 (GlcNAc)1 (Gro)2 (ManNAc)1 (*)1 (P)2 (PP-Und)1. ATP + D-Alanine + alpha-Glycosylated WTA <=> AMP + Diphosphate + G13180 (R12863, EC 6.1.1.13). Catalysed by D-alanine--poly(phosphoribitol) ligase subunit 1: I6G47_09005; D-alanine--poly(phosphoribitol) ligase subunit 2: I6G47_09000.
D-Alanine + beta-Glycosylated WTA => (Ala)1 (Glc)1 (GlcNAc)1 (Gro)1 (ManNAc)1 (Rib-ol)2 (*)1 (P)3 (PP-Und)1. ATP + D-Alanine + beta-Glycosylated WTA <=> AMP + Diphosphate + G13171 (R12867, EC 6.1.1.13). Catalysed by D-alanine--poly(phosphoribitol) ligase subunit 1: I6G47_09005; D-alanine--poly(phosphoribitol) ligase subunit 2: I6G47_09000.
D-Alanine + alpha-O-GlcNAcylated WTA => (Ala)1 (GlcNAc)2 (Gro)2 (ManNAc)1 (Rib-ol)1 (*)1 (P)3 (PP-Und)1. ATP + D-Alanine + alpha-O-GlcNAcylated WTA <=> AMP + Diphosphate + G13175 (R12871, EC 6.1.1.13). Catalysed by D-alanine--poly(phosphoribitol) ligase subunit 1: I6G47_09005; D-alanine--poly(phosphoribitol) ligase subunit 2: I6G47_09000.
D-Alanine + beta-O-GlcNAcylated WTA => (Ala)1 (GlcNAc)2 (Gro)2 (ManNAc)1 (Rib-ol)1 (*)1 (P)3 (PP-Und)1. ATP + D-Alanine + beta-O-GlcNAcylated WTA <=> AMP + Diphosphate + G13177 (R12873, EC 6.1.1.13). Catalysed by D-alanine--poly(phosphoribitol) ligase subunit 1: I6G47_09005; D-alanine--poly(phosphoribitol) ligase subunit 2: I6G47_09000.
D-Alanine + (GlcNAc)2 (Gro)2 (ManNAc)1 (Rib-ol)1 (*)1 (P)3 (PP-Und)1 => (Ala)1 (GlcNAc)2 (Gro)2 (ManNAc)1 (Rib-ol)1 (*)1 (P)3 (PP-Und)1. ATP + D-Alanine + G13178 <=> AMP + Diphosphate + G13179 (R12875, EC 6.1.1.13). Catalysed by D-alanine--poly(phosphoribitol) ligase subunit 1: I6G47_09005; D-alanine--poly(phosphoribitol) ligase subunit 2: I6G47_09000.
